A KEGG organism pathway
Organism: Aquidulcibacter paucihalophilus (Prokaryotes > Bacteria > Alphaproteobacteria > Aquidulcibacter)
The steps and any description are KEGG's general ones. This genome's genes are matched to them by orthology.

Reactions:
  Homogentisate => 4-Maleylacetoacetate. Homogentisate + Oxygen <=> 4-Maleylacetoacetate (R02519, EC 1.13.11.5). Catalysed by homogentisate 1,2-dioxygenase: hmgA (KB221_03210).
  4-Maleylacetoacetate <=> 4-Fumarylacetoacetate (R03181, EC 5.2.1.2). Catalysed by maleylacetoacetate isomerase: maiA (KB221_00525).
  4-Fumarylacetoacetate => Fumarate + Acetoacetate. Acetoacetate + Fumarate <=> 4-Fumarylacetoacetate + H2O (R01364, EC 3.7.1.2). Catalysed by fumarylacetoacetate (FAA) hydrolase: KB221_14270.
  Acrylamide => Acrylic acid. Acrylic acid + Ammonia <=> Acrylamide + H2O (R05551, EC 3.5.1.4). Catalysed by amidase: KB221_12025.
  2-Phenylacetamide => Phenylacetic acid. 2-Phenylacetamide + H2O <=> Phenylacetic acid + Ammonia (R02540, EC 3.5.1.4). Catalysed by amidase: KB221_12025.

This pathway is Styrene degradation - Aquidulcibacter paucihalophilus.
KEGG pathway apah00643
Class: Metabolism > Xenobiotics biodegradation and metabolism
